One subsystem of 2795733.3 (emmamglass/ProbioticsAndWomensHealth), a genome-scale metabolic model of Qaidamihabitans albus: 98 reactions and 156 genes.
The model file names no subsystems; reactions are grouped by the subsystem or pathway that their identifiers have in BiGG, VMH, KEGG or MetaCyc, so a group may be only a fragment of its pathway.
Gene identifiers with a prefix, such as pmad:BAY61_20340, appear to be sequence matches in KEGG and can belong to other species.

1. 1-(5'-Phosphoribosyl)-5-Amino-4-Imidazolecarboxamide:Pyrophosphate Phosphoribosyltransferase, EC 2.4.2.7
   5-Amino-4-imidazolecarboxyamide + PRPP => AICAR + PPi + H+  (cytosol)
   Genes: pmad:BAY61_20340 or syf:Synpcc7942_2454

2. 6-N-(1,2-Dicarboxyethyl)Amp Amp-Lyase, EC 4.3.2.2
   SAICAR <=> Fumarate + AICAR  (cytosol)
   Genes: aori:SD37_01580 or splu:LK06_002835

3. 6-N-(1,2-dicarboxyethyl)AMP AMP-lyase, EC 4.3.2.2
   Adenylosuccinate <=> AMP + Fumarate  (cytosol)
   Genes: aori:SD37_01580 or splu:LK06_002835

4. 10-Formyltetrahydrofolate:5'-phosphoribosyl-5-amino-4-, EC 2.1.2.3
   10-Formyltetrahydrofolate + AICAR <=> FAICAR + Tetrahydrofolate  (cytosol)
   Genes: aori:SD37_37230

5. Phosphoribosylglycinamide Formyltransferase, EC 2.1.2.2
   10-Formyltetrahydrofolate + GAR <=> H+ + Tetrahydrofolate + N-Formyl-GAR  (cytosol)
   Genes: sjp:SJA_C1-29080 or spht:K426_05840 or sinb:SIDU_00335 or pmad:BAY61_03255 or spha:D3Y57_18380

6. Phosphoribosylformylglycinamidine Synthase, EC 6.3.5.3
   H2O + ATP + L-Glutamine + N-Formyl-GAR => 5'-Phosphoribosylformylglycinamidine + ADP + Phosphate + L-Glutamate + H+  (cytosol)
   Genes: taci:TDSAC_1210 or hco:LOKO_01542 or opr:Ocepr_0685

7. Phosphoribosylformylglycinamidine Cyclo-Ligase, EC 6.3.3.1
   ATP + 5'-Phosphoribosylformylglycinamidine <=> ADP + Phosphate + H+ + AIR  (cytosol)
   Genes: aab:A4R43_31935

8. 5-Amino-1-(5-Phospho-D-Ribosyl)Imidazole:Carbon-Dioxide Ligase (Adp-Forming), EC 6.3.4.18
   AIR + ATP + H2CO3 => 5-phosphoribosyl-5-carboxyaminoimidazole + ADP + Phosphate + 2 H+  (cytosol)
   Genes: pmad:BAY61_03845

9. IMP 1,2-hydrolase (decyclizing), EC 2.1.2.3, 3.5.4.10
   FAICAR => H2O + IMP  (cytosol)
   Genes: aori:SD37_37230

10. IMP dehydrogenase, EC 1.1.1.205
   IMP + H2O + NAD <=> XMP + NADH + H+  (cytosol)
   Genes: pmad:BAY61_26610 or bcv:Bcav_3055 or zpl:ZBT109_1757 or trl:A3L10_09765 or ddr:Deide_06210 or pmad:BAY61_03125 or sacc:EYD13_02645

11. Xanthosine 5'-Phosphate Phosphohydrolase, EC 3.1.3.5
   H2O + XMP => Xanthosine + Phosphate  (cytosol)
   Genes: gpa:GPA_27650 or tco:Theco_1499 or pri:PRIO_0585 or pmad:BAY61_26715 or bana:BARAN1_0251 or elm:ELI_2095

12. RXN0-363, EC 3.2.2.1, 3.2.2.8
   H2O + Xanthosine <=> D-Ribose + XAN  (cytosol)
   Genes: gei:GEI7407_3673

13. Xmp:Pyrophosphate Phosphoribosyltransferase, EC 2.4.2.22, 2.4.2.8
   PRPP + XAN => PPi + H+ + XMP  (cytosol)
   Genes: pmad:BAY61_28975 or mhey:H2LOC_008385

14. Gmp Synthetase, EC 6.3.4.1, 6.3.5.2
   ATP + NH3 + XMP => PPi + AMP + 3 H+ + GMP  (cytosol)
   Genes: sacc:EYD13_02660 or gob:Gobs_3397

15. 5'-AMP nucleotidase, EC 3.1.3.5
   H2O + GMP <=> Guanosine + Phosphate  (cytosol)
   Genes: gpa:GPA_27650 or tco:Theco_1499 or pri:PRIO_0585 or pmad:BAY61_26715 or bana:BARAN1_0251 or elm:ELI_2095

16. Guanosine ribohydrolase, EC 3.2.2.1
   H2O + Guanosine <=> Guanine + beta-D-Ribofuranose  (cytosol)
   Genes: gei:GEI7407_3673

17. Diphosphate 5-Phospho-Alpha-D-Ribosyltransferase, EC 2.4.2.22, 2.4.2.7, 2.4.2.8
   Guanine + PRPP => GMP + PPi + H+  (cytosol)
   Genes: pmad:BAY61_20340 or pmad:BAY61_28975 or mhey:H2LOC_008385 or syf:Synpcc7942_2454

18. Guanylate Kinase, EC 2.7.4.8
   ATP + H+ + GMP <=> ADP + GDP  (cytosol)
   Genes: pvn:A7sIIA15_03470 or pmad:BAY61_19935

19. Guanine Deaminase, EC 3.5.4.3
   H2O + H+ + Guanine => NH3 + XAN  (cytosol)
   Genes: rmb:K529_004575 or bse:Bsel_0248

20. Xanthine Dehydrogenase, EC 1.1.1.204, 1.17.1.4
   H2O + NAD + XAN <=> Urate + NADH + H+  (cytosol)
   Genes: gba:J421_2140 or pmad:BAY61_23120 or aab:A4R43_02660 or amq:AMETH_3082 or rtr:RTCIAT899_PC07535 or svi:Svir_27150 or pmad:BAY61_23115 or bsu:BSU32510

21. URATE-OXIDASE-RXN, EC 1.7.3.3
   H2O + O2 + Urate => 5-Hydroxyisourate + H2O2  (cytosol)
   Genes: amq:AMETH_1603

22. Hydroxyisourate Hydrolase, EC 3.5.2.17
   H2O + 5-Hydroxyisourate <=> 5-Hydroxy-2-oxo-4-ureido-2,5-dihydro-1H-imidazole-5-carboxylate + H+  (cytosol)
   Genes: amq:AMETH_1604

23. Allantoin Synthetase, EC 4.1.1.-
   H+ + 5-Hydroxy-2-oxo-4-ureido-2,5-dihydro-1H-imidazole-5-carboxylate => Allantoin + CO2  (cytosol)
   Genes: amq:AMETH_1605

24. (S)(+)-Allantoin racemase, EC 5.1.99.3
   Allantoin <=> (R)-Allantoin  (cytosol)
   Genes: aef:GEV26_05900

25. Urate,Nadh:Oxygen Oxidoreductase (5-Hydroxyisourate Forming), EC 1.14.13.113
   NADH + O2 + H+ + Urate => H2O + NAD + 5-Hydroxyisourate  (cytosol)
   Genes: kgy:EHF36_08190

26. Hypoxanthine:Nad+ Oxidoreductase, EC 1.17.1.4
   H2O + NAD + HYXN <=> NADH + H+ + XAN  (cytosol)
   Genes: gba:J421_2140 or pmad:BAY61_23120 or aab:A4R43_02660 or amq:AMETH_3082 or rtr:RTCIAT899_PC07535 or svi:Svir_27150 or pmad:BAY61_23115 or bsu:BSU32510

27. Xanthosine:Orthophosphate Ribosyltransferase, EC 2.4.2.-, 2.4.2.1
   XAN + Ribose 1-phosphate => Phosphate + Xanthosine  (cytosol)
   Genes: pmad:BAY61_03600

28. Deoxyguanosine:orthophosphate ribosyltransferase, EC 2.4.2.1, 2.4.2.4
   deoxyribose-1-phosphate + Guanine => Phosphate + Deoxyguanosine  (cytosol)
   Genes: pmad:BAY61_03600

29. dGTP triphosphohydrolase, EC 3.1.5.1
   H2O + dGTP <=> Triphosphate + Deoxyguanosine + H+  (cytosol)
   Genes: aab:A4R43_05110 or amyy:YIM_38050

30. Purine Nucleoside Phosphorylase, EC 2.4.2.1, 2.4.2.15
   Guanine + Ribose 1-phosphate => Phosphate + Guanosine  (cytosol)
   Genes: pmad:BAY61_03600

31. Inosinase, EC 3.2.2.1, 3.2.2.2
   H2O + Inosine <=> HYXN + beta-D-Ribofuranose  (cytosol)
   Genes: gei:GEI7407_3673

32. Adenine aminohydrolase, EC 3.5.4.2
   H2O + H+ + Adenine <=> NH3 + HYXN  (cytosol)
   Genes: dov:DSCO28_51360 or acin:CBP34_04590

33. Hypoxanthine Phosphoribosyltransferase, EC 2.4.2.8
   PRPP + HYXN => PPi + H+ + IMP  (cytosol)
   Genes: pmad:BAY61_28975

34. 5'-AMP nucleotidase, EC 3.1.3.5, 3.1.3.99
   H2O + IMP <=> Inosine + Phosphate  (cytosol)
   Genes: gpa:GPA_27650 or tco:Theco_1499 or pri:PRIO_0585 or pmad:BAY61_26715 or bana:BARAN1_0251 or elm:ELI_2095

35. Adenosine Deaminase, EC 3.5.4.4
   H2O + H+ + Adenosine <=> NH3 + Inosine  (cytosol)
   Genes: pmad:BAY61_03500

36. ADENYLOSUCCINATE-SYNTHASE-RXN, EC 6.3.4.4
   GTP + L-Aspartate + IMP => Phosphate + GDP + 2 H+ + Adenylosuccinate  (cytosol)
   Genes: amyy:YIM_46725

37. Inosine:Phosphate Alpha-D-Ribosyltransferase, EC 2.4.2.1, 2.4.2.15
   HYXN + Ribose 1-phosphate => Phosphate + Inosine  (cytosol)
   Genes: pmad:BAY61_03600

38. Deoxyinosine:orthophosphate ribosyltransferase, EC 2.4.2.1, 2.4.2.4
   HYXN + deoxyribose-1-phosphate => Deoxyinosine + Phosphate  (cytosol)
   Genes: pmad:BAY61_03600

39. Deoxyadenosine Aminohydrolase, EC 3.5.4.4
   H2O + H+ + Deoxyadenosine <=> NH3 + Deoxyinosine  (cytosol)
   Genes: pmad:BAY61_03500

40. N-Ribosyladenine Ribohydrolase, EC 3.2.2.1, 3.2.2.7
   H2O + Adenosine <=> Adenine + beta-D-Ribofuranose  (cytosol)
   Genes: gei:GEI7407_3673

41. ADENPRIBOSYLTRAN-RXN, EC 2.4.2.7, 2.4.2.8
   PRPP + Adenine => PPi + AMP + H+  (cytosol)
   Genes: pmad:BAY61_20340 or pmad:BAY61_28975 or syf:Synpcc7942_2454

42. Amp Phosphoribohydrolase, EC 3.2.2.4
   H2O + AMP <=> alpha-D-Ribose 5-phosphate + Adenine  (cytosol)
   Genes: eame:GXP68_03525

43. Purine Nucleoside Phosphorylase, EC 2.4.2.1
   Phosphate + Adenosine <=> Adenine + Ribose 1-phosphate  (cytosol)
   Genes: pmad:BAY61_03600

44. Deoxyadenosine:orthophosphate ribosyltransferase, EC 2.4.2.1
   Adenine + deoxyribose-1-phosphate => Phosphate + Deoxyadenosine  (cytosol)
   Genes: pmad:BAY61_03600

45. GMP synthase, EC 6.3.5.2
   H2O + ATP + L-Glutamine + XMP => PPi + AMP + L-Glutamate + 3 H+ + GMP  (cytosol)
   Genes: sacc:EYD13_02660 or gob:Gobs_3397

46. 5'-Nucleotidase, EC 3.1.3.5
   H2O + AMP => Adenosine + Phosphate  (cytosol)
   Genes: gpa:GPA_27650 or tco:Theco_1499 or pri:PRIO_0585 or pmad:BAY61_26715 or bana:BARAN1_0251 or elm:ELI_2095

47. ADENOSINE-KINASE-RXN, EC 2.7.1.20, 2.7.1.74
   ATP + Adenosine => ADP + AMP + H+  (cytosol)
   Genes: pmad:BAY61_07825 or sacc:EYD13_14830

48. 2'-Deoxyadenosine 5'-monophosphate phosphohydrolase, EC 3.1.3.5
   dAMP + H2O => Deoxyadenosine + Phosphate  (cytosol)
   Genes: gpa:GPA_27650 or tco:Theco_1499 or pri:PRIO_0585 or pmad:BAY61_26715 or bana:BARAN1_0251 or elm:ELI_2095

49. 2'-Deoxyguanosine 5'-diphosphate:oxidized-thioredoxin, EC 1.17.4.1
   GDP + trdrd <=> H2O + dGDP + trdox  (cytosol)
   Genes: aab:A4R43_05180 or mkr:MKOR_38700 or pmad:BAY61_27980 or amyb:BKN51_06910 or pmad:BAY61_23535 or nno:NONO_c67650

50. Dgmp Phosphotransferase, EC 2.7.4.12, 2.7.4.8
   ATP + H+ + dGMP <=> ADP + dGDP  (cytosol)
   Genes: pvn:A7sIIA15_03470 or pmad:BAY61_19935

51. Dgdp Phosphotransferase, EC 2.7.4.6
   ATP + dGDP <=> ADP + dGTP  (cytosol)
   Genes: pmad:BAY61_08805

52. 2'-Deoxyguanosine 5'-triphosphate diphosphohydrolase, EC 3.6.1.-, 3.6.1.19
   H2O + dGTP => PPi + 2 H+ + dGMP  (cytosol)
   Genes: cst:CLOST_0588 or svi:Svir_32280 or pmad:BAY61_25220

53. 2'-Deoxyguanosine 5'-monophosphate phosphohydrolase, EC 3.1.3.5
   dGMP + H2O => Deoxyguanosine + Phosphate  (cytosol)
   Genes: gpa:GPA_27650 or tco:Theco_1499 or pri:PRIO_0585 or pmad:BAY61_26715 or bana:BARAN1_0251 or elm:ELI_2095

54. dATP:pyruvate O2-phosphotransferase, EC 2.7.1.40
   Phosphoenolpyruvate + H+ + dGDP <=> Pyruvate + dGTP  (cytosol)
   Genes: mlp:MLM_2537 or pmad:BAY61_10755

55. GTP:pyruvate 2-O-phosphotransferase, EC 2.7.1.40
   GDP + Phosphoenolpyruvate + H+ <=> Pyruvate + GTP  (cytosol)
   Genes: mlp:MLM_2537 or pmad:BAY61_10755

56. dATP:pyruvate 2-O-phosphotransferase, EC 2.7.1.40
   Phosphoenolpyruvate + H+ + dADP <=> Pyruvate + dATP  (cytosol)
   Genes: mlp:MLM_2537 or pmad:BAY61_10755

57. Dadp Phosphotransferase, EC 2.7.4.6
   ATP + dADP <=> ADP + dATP  (cytosol)
   Genes: pmad:BAY61_08805

58. 2'-Deoxyadenosine 5'-diphosphate:oxidized-thioredoxin, EC 1.17.4.1
   ADP + trdrd <=> H2O + dADP + trdox  (cytosol)
   Genes: aab:A4R43_05180 or mkr:MKOR_38700 or pmad:BAY61_27980 or amyb:BKN51_06910 or pmad:BAY61_23535 or nno:NONO_c67650

59. Atp:Damp Phosphotransferase, EC 2.7.4.11, 2.7.4.3
   ATP + H+ + dAMP <=> ADP + dADP  (cytosol)
   Genes: pmad:BAY61_02850

60. APS:ATP adenylyltransferase, EC 2.7.7.53
   APS + ATP => Sulfate + AppppA + H+  (cytosol)
   Genes: apb:SAR116_1362 or svi:Svir_14920 or dma:DMR_24830 or marm:YQ22_15820

61. Bis(5'-Nucleosyl)-Tetraphosphatase (Symmetrical), EC 3.6.1.41
   H2O + AppppA <=> 2 ADP  (cytosol)
   Genes: dug:HH213_06555

62. P1,P4-Bis(5'-Adenosyl)-Tetraphosphate Adenylohydrolase, EC 3.6.1.17, 3.6.1.61
   H2O + AppppA <=> ATP + AMP + H+  (cytosol)
   Genes: tth:TT_C1859 or pyw:PYWP30_01139

63. ADP:ATP adenylyltransferase, EC 2.7.7.53
   ATP + ADP => Phosphate + H+ + AppppA  (cytosol)
   Genes: apb:SAR116_1362 or svi:Svir_14920 or dma:DMR_24830 or marm:YQ22_15820

64. GTP diphosphohydrolase (diphosphate-forming), EC 3.6.1.19, 3.6.1.8
   H2O + GTP => PPi + 2 H+ + GMP  (cytosol)
   Genes: cst:CLOST_0588 or svi:Svir_32280 or pmad:BAY61_25220

65. Adenylate Cyclase, Nucleus, EC 4.6.1.1
   ATP => PPi + H+ + cAMP  (cytosol)
   Genes: rhl:LPU83_pLPU83d0820 or fre:Franean1_6440 or rrs:RoseRS_2694 or dfl:DFE_0669 or fri:FraEuI1c_6737 or lfs:HFV01_24045 or mvq:MYVA_2517 or sok:D0B54_20820 or emx:FKV68_21460 or mcb:Mycch_2343 or labr:CHH27_09420 or mico:GDR74_02445 or bof:FQV39_14950 or ter:Tery_3412 or aba:Acid345_2395 or beba:BWI17_10595 or mym:A176_002353 or lch:Lcho_0045 or nog:GKE62_09715 or pmad:BAY61_01215 or mxa:MXAN_4545 or lpn:lpg1490 or amyy:YIM_09005 or mets:DK389_24730 or rhn:AMJ98_CH02189

66. Adenosine 3',5'-Phosphate 5'-Nucleotidohydrolase, Nucleus, EC 3.1.4.17, 3.1.4.53
   cAMP + H2O => AMP + H+  (cytosol)
   Genes: rfs:C1I64_15250 or sacg:FDZ84_26870 or fsy:FsymDg_3445 or eio:H9L01_08020 or amyy:YIM_27510 or sami:SAMIE_1025460 or salu:DC74_6673

67. Guanylate Cyclase, Nucleus, EC 4.6.1.1, 4.6.1.2
   GTP => cGMP + PPi + H+  (cytosol)
   Genes: rhl:LPU83_pLPU83d0820 or fre:Franean1_6440 or rrs:RoseRS_2694 or dfl:DFE_0669 or fri:FraEuI1c_6737 or lfs:HFV01_24045 or mvq:MYVA_2517 or sok:D0B54_20820 or emx:FKV68_21460 or mcb:Mycch_2343 or labr:CHH27_09420 or mico:GDR74_02445 or bof:FQV39_14950 or ter:Tery_3412 or aba:Acid345_2395 or beba:BWI17_10595 or mym:A176_002353 or lch:Lcho_0045 or nog:GKE62_09715 or pmad:BAY61_01215 or mxa:MXAN_4545 or lpn:lpg1490 or amyy:YIM_09005 or mets:DK389_24730 or rhn:AMJ98_CH02189

68. Sulfate Adenylyltransferase, EC 2.7.7.4
   PPi + APS => ATP + Sulfate  (cytosol)
   Genes: nah:F5544_20085 or aeh:Mlg_1260 or nfa:NFA_24550 or gbr:Gbro_1565 or pmad:BAY61_09020 or alus:STSP2_00020 or aol:S58_11700 or spc:Sputcn32_3042 or rpt:Rpal_0824 or pmad:BAY61_09025 or bbt:BBta_6984

69. Adenylylsulfate Kinase, EC 2.7.1.25
   ATP + APS <=> 3-phosphoadenylylsulfate + ADP + H+  (cytosol)
   Genes: nah:F5544_20085 or gbr:Gbro_1565 or alus:STSP2_00020 or aol:S58_11700 or rpt:Rpal_0824 or bbt:BBta_6984

70. ATP:IDP phosphotransferase, EC 2.7.4.6
   ATP + IDP <=> ADP + ITP  (cytosol)
   Genes: pmad:BAY61_08805

71. Inosine 5'-triphosphate pyrophosphohydrolase, EC 3.6.1.-, 3.6.1.19, 3.6.1.8
   H2O + ITP => PPi + 2 H+ + IMP  (cytosol)
   Genes: cst:CLOST_0588 or svi:Svir_32280 or pmad:BAY61_25220

72. ATP:ADP phosphatransferase
   =>
   Genes: pmad:BAY61_08805 Closed in the default model.

73. Gdp Phosphotransferase, EC 2.7.4.6
   ATP + GDP <=> ADP + GTP  (cytosol)
   Genes: pmad:BAY61_08805

74. Atp:Didp Phosphotransferase, EC 2.7.4.6
   dIDP + ATP <=> dITP + ADP  (cytosol)
   Genes: pmad:BAY61_08805

75. 2'-Deoxyinosine-5'-triphosphate pyrophosphohydrolase, EC 3.6.1.-, 3.6.1.19
   dITP + H2O => dIMP + PPi + 2 H+  (cytosol)
   Genes: cst:CLOST_0588 or svi:Svir_32280 or pmad:BAY61_25220

76. 3.6.4.9-RXN, EC 3.6.1.15, 3.6.1.3, 3.6.1.5
   H2O + ATP => ADP + Phosphate + H+  (cytosol)
   Genes: aaxa:NCTC10138_00241 or phm:PSMK_p00440 or rub:GBA63_18945 or rrz:CS378_20640 or lfp:Y981_01885 or euz:DVS28_a2496 or rmuc:FOB66_20980 or pgv:SL003B_0769 or cmq:B840_02390 or aori:SD37_16470 or cuj:CUL131002_1786

77. Allantoinase, EC 3.5.2.5
   (S)-(+)-allantoin + H2O => Allantoate + H+  (cytosol)
   Genes: ndk:I601_2116 or amyb:BKN51_23225 or psd:DSC_09900 or palg:HFP57_14340

78. Allantoate Amidinohydrolase, EC 3.5.3.4
   H2O + Allantoate <=> Urea + Ureidoglycolate  (cytosol)
   Genes: aori:SD37_29120

79. Ureidoglycolase, EC 4.3.2.3
   Ureidoglycolate <=> Glyoxalate + Urea  (cytosol)
   Genes: phl:KKY_2567

80. (S)-Ureidoglycolate:NADP+ oxidoreductase, EC 1.1.1.154
   NADP + Ureidoglycolate <=> Oxalurate + NADPH + H+  (cytosol)
   Genes: agg:C1N71_11390

81. (S)-Ureidoglycolate:NAD+ oxidoreductase, EC 1.1.1.154, 1.1.1.350
   NAD + Ureidoglycolate <=> Oxalurate + NADH + H+  (cytosol)
   Genes: agg:C1N71_11390

82. Phosphoribosylaminoimidazole-Succinocarboxamide Synthetase, EC 6.3.2.6
   5'-Phosphoribosyl-4-carboxy-5-aminoimidazole + ATP + L-Aspartate => ADP + Phosphate + 2 H+ + SAICAR  (cytosol)
   Genes: amyc:CU254_37795 or pra:PALO_01055

83. Adp-Ribose Pyrophosphatase, EC 3.6.1.-, 3.6.1.13, 3.6.1.21
   ADPribose + H2O => AMP + 2 H+ + ribose-5-phosphate  (cytosol)
   Genes: sals:SLNWT_0596 or aoi:AORI_3341 or pmad:BAY61_31880 or dku:Desku_1218

84. Adenylokinase, EC 2.7.4.3
   ATP + AMP + H+ <=> 2 ADP  (cytosol)
   Genes: pmad:BAY61_02850

85. P1,P4-Bis(5'-nucleosyl)-tetraphosphate nucleotidohydrolase, EC 3.6.1.17
   XppppX + H2O => H+ + XMP + XTP  (cytosol)
   Genes: tth:TT_C1859 or pyw:PYWP30_01139

86. XTP pyrophosphohydrolase, EC 3.6.1.-, 3.6.1.19, 3.6.1.66
   XTP + H2O => PPi + 2 H+ + XMP  (cytosol)
   Genes: cst:CLOST_0588 or svi:Svir_32280 or pmad:BAY61_25220

87. Bis(5'-Nucleosyl)-Tetraphosphatase (Asymmetrical), EC 3.6.1.17
   GppppG + H2O => GTP + H+ + GMP  (cytosol)
   Genes: tth:TT_C1859 or pyw:PYWP30_01139

88. 2',3'-Cyclic GMP 3'-nucleotidohydrolase, EC 3.1.4.16
   2',3'-Cyclic GMP + H2O <=> Gp + H+  (cytosol)
   Genes: pri:PRIO_0585

89. 3'-nucleotidase (GMP), EC 3.1.3.6
   H2O + Gp => Phosphate + Guanosine  (cytosol)
   Genes: pri:PRIO_0585

90. 2',3'-Cyclic AMP 3'-nucleotidohydrolase, EC 3.1.4.16
   2',3'-Cyclic AMP + H2O <=> 3'-AMP + H+  (cytosol)
   Genes: pri:PRIO_0585

91. 3'-Adenosine monophosphate phosphohydrolase, EC 3.1.3.6
   H2O + 3'-AMP => Phosphate + Adenosine  (cytosol)
   Genes: pri:PRIO_0585

92. Glutamine Ribosylpyrophosphate 5-Phosphate Amidotransferase, EC 2.4.2.14
   H2O + L-Glutamine + PRPP => 5-Phosphoribosylamine + PPi + L-Glutamate + H+  (cytosol)
   Genes: pmad:BAY61_30505

93. Phosphoribosylglycinamide Synthetase, EC 6.3.4.13
   ATP + Glycine + 5-Phosphoribosylamine => ADP + Phosphate + H+ + GAR  (cytosol)
   Genes: sacc:EYD13_21225

94. 5-carboxyamino-1-(5-phospho-D-ribosyl)imidazole carboxymutase, EC 5.4.99.18
   5'-Phosphoribosyl-4-carboxy-5-aminoimidazole => H+ + 5-phosphoribosyl-5-carboxyaminoimidazole  (cytosol)
   Genes: amyy:YIM_42745

95. ATP:carbamate phosphotransferase, EC 2.7.2.2
   ADP + 2 H+ + Carbamoylphosphate => ATP + CO2 + NH3  (cytosol)
   Genes: ase:ACPL_3997

96. Gtp Diphosphokinase, EC 2.7.6.5
   ATP + GTP <=> AMP + 2 H+ + Guanosine 5'-triphosphate,3'-diphosphate  (cytosol)
   Genes: pmad:BAY61_20335

97. Guanosine-5'-Triphosphate,3'-Diphosphate Pyrophosphatase, EC 3.6.1.11, 3.6.1.40
   Guanosine 5'-triphosphate,3'-diphosphate + H2O => Guanosine 3',5'-bis(diphosphate) + Phosphate + H+  (cytosol)
   Genes: amyy:YIM_04845 or amyy:YIM_45415 or pmad:BAY61_23200 or teh:GKE56_16120

98. Guanosine-3',5'-bis(diphosphate) 3'-pyrophosphohydrolase, EC 3.1.7.2
   H2O + Guanosine 3',5'-bis(diphosphate) => PPi + GDP  (cytosol)
   Genes: pmad:BAY61_20335

Subsystem: Purine metabolism